A KEGG organism pathway
Organism: Paenibacillus nitricinens (Prokaryotes > Bacteria > Bacilli > Paenibacillus)
Projected from a reference pathway through KEGG orthologs, so not all of it need apply to this organism.
Only part of this genome's gene assignments is listed here.

Reactions:
L-Methionine => S-Adenosyl-L-methionine. Orthophosphate + Diphosphate + S-Adenosyl-L-methionine <=> ATP + L-Methionine + H2O (R00177, EC 2.5.1.6). Catalysed by S-adenosylmethionine synthetase: metK (ACN6KS_28255).

The pathway described above: Biosynthesis of various plant secondary metabolites - Paenibacillus nitricinens
KEGG pathway pnj00999
Class: Metabolism > Biosynthesis of other secondary metabolites
